MapMan bin: Protein biosynthesis > aminoacyl-tRNA synthetase activities > aspartate-tRNA ligase
Species: Elaeis guineensis
Database: MapMan bin assignment (PLAZA 5.0)
Identifier: 17.2.4
Parent bin: Protein biosynthesis > aminoacyl-tRNA synthetase activities

Genes assigned to this bin (3):
- p5.00_sc00019_p0250
- p5.00_sc00069_p0125
- p5.00_sc00077_p0023
